One subsystem of EMBL GEMs Micromonospora inyonensis DSM 46123, a genome-scale metabolic model of Micromonospora inyonensis DSM 46123: 16 reactions and 21 genes.
The model file names no subsystems; reactions are grouped by the subsystem or pathway that their identifiers have in BiGG, VMH, KEGG or MetaCyc, so a group may be only a fragment of its pathway.

1. Allantoate amidinohydrolase  reversible, EC 3.5.3.4
   Allantoate + H2O <=> (-)-Ureidoglycolate + Urea  (cytosol)
   Genes: WP_091454839.1 or WP_091459129.1

2. Phosphoribosylpyrophosphate synthetase, EC 2.7.6.1
   ATP + Alpha-D-Ribose 5-phosphate <=> AMP + H+ + 5-Phospho-alpha-D-ribose 1-diphosphate  (cytosol)
   Genes: WP_091456805.1

3. ATP phosphoribosyltransferase, EC 2.4.2.17
   ATP + 5-Phospho-alpha-D-ribose 1-diphosphate => Diphosphate + 1-(5-Phosphoribosyl)-ATP  (cytosol)
   Genes: WP_091462722.1

4. Phosphoribosyl-ATP pyrophosphatase, EC 3.6.1.31
   H2O + 1-(5-Phosphoribosyl)-ATP => H+ + Diphosphate + 1-(5-Phosphoribosyl)-AMP  (cytosol)
   Genes: WP_091462723.1

5. Phosphoribosyl-AMP cyclohydrolase, EC 3.5.4.19
   H2O + 1-(5-Phosphoribosyl)-AMP => 1-(5-Phosphoribosyl)-5-[(5-phosphoribosylamino)methylideneamino]imidazole-4-carboxamide  (cytosol)
   Genes: WP_091460011.1

6. 1-(5-phosphoribosyl)-5-[(5-phosphoribosylamino)methylideneamino)imidazole-4-carboxamide isomerase, EC 5.3.1.16
   1-(5-Phosphoribosyl)-5-[(5-phosphoribosylamino)methylideneamino]imidazole-4-carboxamide <=> 5-[(5-phospho-1-deoxyribulos-1-ylamino)methylideneamino]-1-(5-phosphoribosyl)imidazole-4-carboxamide  (cytosol)
   Genes: WP_091459972.1

7. Imidazole-glycerol-3-phosphate synthase, EC 4.1.3.-
   L-Glutamine + 5-[(5-phospho-1-deoxyribulos-1-ylamino)methylideneamino]-1-(5-phosphoribosyl)imidazole-4-carboxamide => 5-Amino-1-(5-Phospho-D-ribosyl)imidazole-4-carboxamide + D-erythro-1-(Imidazol-4-yl)glycerol 3-phosphate + L-Glutamate + H+  (cytosol)
   Genes: WP_091459979.1

8. Imidazoleglycerol-phosphate dehydratase, EC 4.2.1.19
   D-erythro-1-(Imidazol-4-yl)glycerol 3-phosphate => H2O + 3-(Imidazol-4-yl)-2-oxopropyl phosphate  (cytosol)
   Genes: WP_091459962.1

9. Histidinol-phosphate transaminase, EC 2.6.1.9
   L-Glutamate + 3-(Imidazol-4-yl)-2-oxopropyl phosphate => 2-Oxoglutarate + L-Histidinol phosphate  (cytosol)
   Genes: WP_091452711.1 or WP_091459334.1 or WP_091459959.1

10. Histidinol-phosphatase, EC 3.1.3.15
   H2O + L-Histidinol phosphate => L-Histidinol + Phosphate  (cytosol)
   Genes: WP_091460922.1

11. Histidinol dehydrogenase, EC 1.1.1.23
   H2O + L-Histidinol + 2 NAD+ => 3 H+ + L-Histidine + 2 NADH  (cytosol)
   Genes: WP_091459956.1

12. Histidase r, EC 4.3.1.3
   L-Histidine => Ammonium + Urocanate  (cytosol)
   Genes: WP_091457926.1 or WP_091462228.1 or WP_091463459.1

13. Urocanase, EC 4.2.1.49
   H2O + Urocanate => 4-Imidazolone-5-propanoate  (cytosol)
   Genes: WP_091457934.1

14. Imidazolonepropionase, EC 3.5.2.7
   H2O + 4-Imidazolone-5-propanoate => H+ + N-Formimidoyl-L-glutamate  (cytosol)
   Genes: WP_091460732.1 or WP_091461798.1

15. FORGLUIH, EC 3.5.3.13
   2 H+ + H2O + N-Formimidoyl-L-glutamate => Ammonia + N-Formyl-L-glutamate  (cytosol)
   Genes: WP_091460717.1

16. N-Formyl-L-glutamate amidohydrolase, EC 3.5.1.68
   H2O + N-Formyl-L-glutamate => Formate + L-Glutamate + 2 H+  (cytosol)

Subsystem: Histidine metabolism